# Vav1
Organism: Rattus norvegicus (translated from human by orthology)
Identifier: A0A8I5Y9Q8

Regulation collected from pathway and interaction resources:
- Grb2 (Growth factor receptor-bound protein 2) activates Vav1 [Adhesome, HINT, HPRD, InnateDB, IntAct, Li2012, Lit-BM-17, NetPath, SPIKE, Wang; PMID 10207103, 11406576, 15558030, 18692475, 7478592, 7809090, 8900182, 9013873, 16339550, 29997244, 31467278, 8647120, 7651724, 8621483, 16713569]
- A0A8I5Y5L2 activates Vav1 [Adhesome, HINT, HPRD, Lit-BM-17, NetPath, SPIKE, Wang; PMID 10592173, 10744696, 11287617, 11790798, 16397238, 18488041, 18511940, 8990121, 9601639, 18589439, 32203420, 10727406]
- A0A8I5Y6P1 acts on Vav1 [ACSN, TCRcuration; PMID 10426994, 11034388, 11907067, 1313950, 15197224, 15536084, 16713974, 22437870, 23109003, 26192618, 7523569, 9359474]
- Lck activates Vav1 [ELM, HPRD, HPRD-phos, NetworKIN, PhosphoNetworks, PhosphoPoint, PhosphoSite, REACH, SIGNOR, SPIKE, Wang, iPTMnet, phosphoELM; PMID 17050525, 10669745, 15699036, 16285729, 17570479, 898671, 10636924, 15708849, 20028078, 24332539, 11955434, 11005864]
- Zap70 activates Vav1 [BioGRID, HINT, HPRD, Li2012, PhosphoPoint, REACH, RLIMS-P, SIGNOR, SPIKE, TCRcuration, Wang; PMID 7798261, 9151714, 16339550, 23758320, 23620790, 10395678, 16189514, 11859198, 14757747, 15751964, 23109003]
- Cbl inhibits Vav1 [Adhesome, BioGRID, HINT, HPRD, InnateDB, Li2012, Lit-BM-17, SPIKE, Wang; PMID 11313921, 11331248, 16356860, 18835194, 9200440, 12881521, 11133830, 16289966, 19635790, 16713569]
- A6J6S3 activates Vav1 [Adhesome, Cui2007, HINT, HPRD, InnateDB, Lit-BM-17, NetPath, PhosphoPoint, REACH, SIGNOR, SPIKE, Wang, iPTMnet; PMID 10592173, 11262396, 11331248, 8900182, 8986718, 9151714, 10092764, 19179667, 16189514]
- Sh3bp2 acts on Vav1 [HINT, HPRD, IntAct, Lit-BM-17, NetPath, SPIKE, TCRcuration, Wang; PMID 11390470, 15345594, 17306257, 20439986, 15751964, 11859198, 14757747, 23109003]
- Fyn activates Vav1 [ACSN, Adhesome, BioGRID, HPRD, Lit-BM-17, NCI-PID, PhosphoPoint, Reactome, SIGNOR, SPIKE, Wang; PMID 15699036, 9822663, 11262396, 15933714, 9438848, 11005864, 16713569]
- Plcg1 activates Vav1 [Adhesome, HPRD, Lit-BM-17, SPIKE, Wang; PMID 10592173, 11094073, 16467851, 17050525, 17054426, 9891995, 16713569]
- A6I5C4 activates Vav1 [HINT, InnateDB, SPIKE, Wang; PMID 11331248, 17050525, 9162069, 9891995, 16713569]
- Egfr activates Vav1 [CancerCellMap, Cui2007, HINT, HPRD, Li2012, Lit-BM-17, NetPath, PhosphoPoint, SPIKE, Wang; PMID 10938113, 22973453, 24658140, 25402006, 16273093]
- Rhoa (Transforming protein RhoA) activates Vav1 [Adhesome, HINT, HPRD, SPIKE; PMID 10592173, 16397238, 18511940, 9601639, 32203420]
- A0A8I6GI01 inhibits Vav1 [Adhesome, NCI-PID, Wang; PMID 10592173, 15933714, 9438848, 9822663]
- Abl1 activates Vav1 [Adhesome, HINT, IntAct, Lit-BM-17, PhosphoSite, SIGNOR, SignaLink3, iPTMnet; PMID 11790798, 19234221, 23325923, 23331499]
- Lat (Linker for activation of T-cells family member 1) activates Vav1 [HINT, HPRD, Li2012, NetPath, SIGNOR, SPIKE, TCRcuration, Wang; PMID 11368773, 12186560, 16713569, 23109003]
- Ptpn6 inhibits Vav1 [Adhesome, Cui2007, HPRD, SIGNOR, SPIKE, Wang; PMID 10592173, 8632004, 30567306, 16189514]
- A6HDR3 acts on Vav1 [SPIKE, TCRcuration, Wang; PMID 15661896, 12186560, 23109003]
- Cd19 activates Vav1 [BioGRID, Cui2007, HPRD, NetPath, SIGNOR, SPIKE, Wang; PMID 7528218, 10706702, 25673924]
- Hras (GTPase HRas) activates Vav1 [Adhesome, HPRD, InnateDB, SPIKE; PMID 8289830, 8554611, 16713569]
- Prkcq acts on Vav1 [HPRD, PhosphoPoint, SPIKE; PMID 10725744, 14673152, 21487479]
- Src (Proto-oncogene tyrosine-protein kinase Src) activates Vav1 [Adhesome, Li2012, SIGNOR; PMID 1311423, 1531699, 28930674]
- Tyk2 acts on Vav1 [HPRD, InnateDB, PhosphoPoint, SPIKE; PMID 10673353, 9038355, 16189514]
- Vav2 acts on Vav1 [ACSN, NetPath; PMID 11080163, 12165654, 19858206]
- A6K4I9 inhibits Vav1 [BioGRID, Cui2007, HPRD, NetPath, SIGNOR, Wang; PMID 10747851, 10022833]
- A6KSF8 acts on Vav1 [HINT, PhosphoPoint, SPIKE; PMID 22973453, 16273093]
- Blnk (B-cell linker protein) activates Vav1 [Cui2007, HPRD, Li2012, NetPath, SPIKE, Wang; PMID 9697839, 16189514]
- Dnm2 activates Vav1 [Adhesome, HPRD, NetPath, SIGNOR, Wang; PMID 15696170, 23537630]
- Erbb2 acts on Vav1 [HINT, PhosphoPoint, SPIKE; PMID 22973453, 16273093]
- Insr activates Vav1 [Adhesome, HPRD, PhosphoPoint, Wang; PMID 11094073, 7535775]
- Jak2 (Tyrosine-protein kinase JAK2) acts on Vav1 [BioGRID, HPRD, PhosphoPoint; PMID 7530656, 9162069]
- Mapk1 activates Vav1 [Adhesome, HPRD, InnateDB, NetPath, PhosphoPoint, SPIKE, Wang; PMID 8900182, 9013873]
- Mertk (Tyrosine-protein kinase Mer) activates Vav1 [HPRD, InnateDB, SignaLink3; PMID 12920122, 23331499]
- Pik3ca (Phosphatidylinositol 4,5-bisphosphate 3-kinase catalytic subunit alpha isoform) activates Vav1 [Adhesome, Cui2007, Wang; PMID 11094073, 9891995]
- Ptk2b (Protein-tyrosine kinase 2-beta) acts on Vav1 [Adhesome, HPRD, NetPath, PhosphoPoint, SPIKE, Wang; PMID 10867021, 16713569]
- Raf1 acts on Vav1 [HPRD, PhosphoPoint, SPIKE; PMID 8900182, 16189514]
- Spi1 activates Vav1 [InnateDB, SPIKE, Wang; PMID 19747912, 11835402]
- Bcr (Breakpoint cluster region protein) acts on Vav1 [HPRD, PhosphoPoint; PMID 11790798]
- Btk acts on Vav1 [HPRD, PhosphoPoint; PMID 9201297]
- Cxcl12 acts on Vav1 [BEL-Large-Corpus, Wang; PMID 19696767]
- Hck (Tyrosine-protein kinase HCK) acts on Vav1 [HPRD, PhosphoPoint; PMID 9400828]
- Il6st activates Vav1 [HPRD, InnateDB, NetPath, SPIKE, Wang; PMID 9013873]
- Itgb2 activates Vav1 [Adhesome, Wang; PMID 19234221]
- Met acts on Vav1 [HPRD, PhosphoPoint; PMID 15546961]
- Nek3 acts on Vav1 [HPRD, PhosphoPoint; PMID 15618286]
- Tec activates Vav1 [Cui2007, HPRD, NetPath, PhosphoPoint, SPIKE, Wang; PMID 7651724]
- Signalling regulators without a cited paper, each activates Vav1: A0A0G2K4S5, A0A8I6AJ23, A0A8I6AM23, A0A8I6GIE3, A0A8J8XB15, A0A8J8YPS9, A6K2B2, B2m, Cd8a, Cd8b, E9PTZ9, F1LQF2, Fcer1a, Gna12, Gna13, Gnb1, Il6, Itgal, Kitlg, Lmo4, Lpar3, Ms4a2, Plcg2, Ppp1r14a, RT1-A2, RT1-CE11, Txk [Wang]; B7SCI8, Hcst, Lyn [Cui2007, Wang]
- Signalling regulators without a cited paper, each inhibits Vav1: Cd247, Cd3d, Cd3e, Ido1 [Wang]
- Spi1 induces transcription of Vav1 [ARACNe-GTEx, DoRothEA-A, ENCODE-proximal, ExTRI, FANTOM4, GEREDB, HOCOMOCO, PAZAR, TFactS, DoRothEA confidence A; PMID 11835402]
- Transcription factors without a cited paper, each regulates transcription of Vav1: Nfkb1 [HOCOMOCO, RegNetwork, TRED, DoRothEA confidence C]
- Binding partners, no direction known: A6I681 [Cui2007, Wang]; A6J6G1 [Adhesome, HPRD, Wang; PMID 11094073, 15688026]; Arhgdia [HPRD, MPPI; PMID 10664460]; Arhgdib [HPRD, Lit-BM-17, MPPI, NetPath, SPIKE, Wang; PMID 10664460, 12386169]; Cblb [BioGRID, HPRD, Lit-BM-17, SPIKE; PMID 11857085, 9399639, 16189514]; Crk [Adhesome, HPRD, NetPath, SPIKE, Wang; PMID 8621483]; Cxcr4 [HPRD, Wang; PMID 15618472]; Epor [HPRD, SPIKE; PMID 9162069, 16713569]; Ezh2 [HPRD, Lit-BM-17, SPIKE; PMID 10780782, 8649418, 15882624, 16189514]; F8WG62 [HINT, HPRD, NetPath, SPIKE, Wang; PMID 7862126, 8051112, 15860232, 16713569]; LOC100359916 [HINT, HPRD, NetPath, SPIKE, Wang; PMID 7862126, 8051112, 15860232, 16713569]; Lcp2 [BioGRID, Cui2007, HINT, HPRD, InnateDB, IntAct, NetPath, SPIKE, Wang; PMID 8703037, 10347175, 11331248, 15388330, 21725281, 8673706, 9047237, 9846482, 9341187, 16189514]; Nck1 [NetPath, Wang; PMID 9846482]; Racgap1 [HPRD, SPIKE; PMID 10748082, 16189514]; Shb [HPRD, NetPath, SPIKE, Wang; PMID 12084069]; Siah2 [HPRD, Lit-BM-17, SPIKE; PMID 10207103, 16713569]; Sla [HPRD, SPIKE; PMID 10662792, 16189514]; Tuba4a [HPRD, NetPath; PMID 8530437]; Tubb5 [BioGRID, HPRD, NetPath; PMID 9880513, 8530437]; Vav1 [HINT, NetPath; PMID 18589439, 20141838, 10727406, 12386169, 19858206, 7651724, 8530437, 8621483, 9013873]; Xrcc6 [HPRD, Lit-BM-17, SPIKE; PMID 8524317, 16713569]; Zfp655 [HPRD, Lit-BM-17, SPIKE; PMID 15558030, 17145710]; Zyx [Adhesome, HPRD, SPIKE, Wang; PMID 8622875, 16713569]